DTTP biosynthesis in Natrarchaeobaculum sulfurireducens

Class: Pyrimidine metabolism. Proteins placed by automatic annotation (unreviewed entries).

Member: thymidylate synthase (EC 2.1.1.45). Genes: thyA (AArcMg_1681, A0A346PFI2)
  dUMP + (6R)-5,10-methylene-5,6,7,8-tetrahydrofolate = 7,8-dihydrofolate + dTMP [RHEA:12104]
